Ligand: LAMB2
Organism: Gallus gallus

Receptors in cell-cell communication lists:
- DAG1: listed by ConnectomeDB2025; inferred from the human pair; PMID 16709410, 7925941
- ITGA6 (Integrin alpha-6): listed by ConnectomeDB2025; inferred from the human pair; PMID 16413178, 7721947
- ITGA7: listed by ConnectomeDB2025; inferred from the human pair; PMID 16413178
- ITGB1 (Integrin beta-1): listed by ConnectomeDB2025; inferred from the human pair; PMID 16413178
- ITGB4: listed by ConnectomeDB2025; inferred from the human pair; PMID 16413178, 7721947
- RPSA2: listed by ConnectomeDB2025; inferred from the human pair; PMID 2970671